Cyanoamino acid metabolism in Bipolaris sorokiniana
Subsystem of Bipolaris_sorokiniana_carvefungi (JorgeAEP/JorgeEspejel_MasterThesis), a genome-scale metabolic model of Bipolaris sorokiniana. It holds 3 reactions and 2 genes.
The model file names no subsystems; reactions are grouped by the subsystem or pathway that their identifiers have in BiGG, VMH, KEGG or MetaCyc, so a group may be only a fragment of its pathway.

1. Formamide amidohydrolase (3.5.1.49) (UF01774_C)
   formamide + H2O → formate + ammonium  (cytosol)
   Genes: XP_007698079.1

2. alpha-Aminopropiononitrile aminohydrolase (3.5.5.1) (UF01812_C)
   alpha-aminopropionitrile + 2 H2O + H+ → L-alanine zwitterion + ammonium  (cytosol)
   Genes: XP_007705554.1

3. gamma-Amino-gamma-cyanobutanoate aminohydrolase (3.5.5.1) (UF01813_C)
   gamma-amino-gamma-cyanobutanoate + 2 H2O → L-glutamate + ammonium  (cytosol)
   Genes: XP_007705554.1

Genes: XP_007698079.1, XP_007705554.1